7,8-dihydroneopterin triphosphate biosynthesis in Candidatus Planktophila limnetica

Class: Cofactor biosynthesis. Proteins placed by automatic annotation (unreviewed entries).

Sub-pathway: 7,8-dihydroneopterin triphosphate from GTP
Step 1 of 1: GTP cyclohydrolase I (EC 3.5.4.16). Genes: folE (PHILAsVB114_06520, A0A249LGK9)
  GTP + H2O = 7,8-dihydroneopterin 3'-triphosphate + formate + H(+) [RHEA:17473]
